MapMan bin: External stimuli response
Species: Spirodela polyrhiza
Database: MapMan bin assignment (MapMan store resource 545)
Identifier: 26
Child terms with annotated genes: External stimuli response > light (48); External stimuli response > symbiont (9); External stimuli response > virus (14); External stimuli response > multi-stress (1); External stimuli response > carbon dioxide (3); External stimuli response > gravity (11); External stimuli response > temperature (17); External stimuli response > drought (2); External stimuli response > salinity (9); External stimuli response > toxic compounds (9); External stimuli response > damage (1); External stimuli response > pathogen (47)

External stimuli response > light (48):
spipo20g0034700, spipo10g0023000, spipo5g0004900, spipo18g0034900, spipo0g0003100, spipo13g0035600, spipo28g0003900, spipo3g0080800, spipo13g0048400, spipo23g0029400, spipo8g0045300, spipo19g0034700, spipo7g0035300, spipo2g0079900, spipo1g0034400, spipo5g0072200, spipo25g0017500, spipo12g0060800, spipo21g0020500, spipo0g0177000, spipo3g0094800, spipo15g0000900, spipo25g0005800, spipo31g0000500, spipo5g0013700,
spipo0g0145800, spipo14g0003100, spipo3g0035000, spipo12g0052900, spipo12g0015100, spipo1g0003600, spipo7g0049300, spipo2g0020800, spipo15g0000800, spipo8g0029700, spipo22g0038200, spipo1g0034600, spipo3g0008100, spipo12g0055500, spipo0g0138300, spipo6g0002000, spipo6g0014200, spipo2g0120200, spipo15g0011900, spipo6g0031800, spipo4g0097900, spipo4g0023100, spipo21g0004000

External stimuli response > symbiont (9):
- spipo2g0056500
- spipo17g0032300
- spipo11g0046200
- spipo2g0056400
- spipo14g0026000
- spipo24g0000800
- spipo31g0011400
- spipo13g0014600
- spipo2g0056600

External stimuli response > virus (14):
spipo0g0099100, spipo11g0016800, spipo11g0048300, spipo11g0061500, spipo15g0034600, spipo16g0011500, spipo16g0029300, spipo16g0046500, spipo1g0119700, spipo2g0022300, spipo2g0103100, spipo2g0103200, spipo30g0004100, spipo9g0020600

External stimuli response > multi-stress (1):
spipo6g0001100

External stimuli response > carbon dioxide (3):
spipo1g0093700 spipo19g0019000 spipo18g0020600

External stimuli response > gravity (11):
- spipo4g0109200
- spipo12g0009300
- spipo12g0009200
- spipo24g0005700
- spipo18g0036200
- spipo3g0011100
- spipo2g0099200
- spipo4g0054100
- spipo0g0120000
- spipo6g0042900
- spipo0g0059900

External stimuli response > temperature (17):
spipo0g0014800 spipo0g0129300 spipo0g0183300 spipo14g0017000 spipo17g0001000 spipo1g0011500 spipo1g0065200 spipo28g0011200 spipo2g0089200 spipo2g0093400 spipo4g0062100 spipo4g0114200 spipo5g0066000 spipo6g0031800 spipo8g0025400 spipo9g0041000 spipo9g0066300

External stimuli response > drought (2):
spipo12g0012500, spipo12g0066100

External stimuli response > salinity (9):
- spipo10g0034200
- spipo0g0024000
- spipo0g0167100
- spipo20g0012600
- spipo8g0061300
- spipo23g0018000
- spipo8g0050400
- spipo21g0025000
- spipo27g0021300

External stimuli response > toxic compounds (9):
spipo0g0112500, spipo0g0175800, spipo11g0054700, spipo13g0044000, spipo14g0028700, spipo17g0049400, spipo1g0066500, spipo6g0071500, spipo7g0018300

External stimuli response > damage (1):
- spipo28g0017600

External stimuli response > pathogen (47):
spipo17g0024800 spipo5g0007500 spipo23g0043000 spipo1g0035100 spipo9g0063100 spipo5g0025400 spipo3g0021500 spipo11g0038900 spipo17g0025700 spipo7g0028000 spipo11g0026700 spipo0g0136900 spipo28g0018500 spipo5g0027900 spipo0g0031000 spipo1g0050400 spipo23g0030200 spipo16g0014900 spipo5g0048400 spipo29g0024900 spipo1g0025200 spipo23g0016600 spipo3g0021200 spipo3g0027800 spipo17g0024400
spipo29g0006300 spipo16g0028000 spipo6g0062100 spipo23g0016900 spipo13g0014400 spipo9g0047200 spipo10g0010900 spipo2g0092400 spipo5g0036600 spipo22g0018400 spipo4g0011500 spipo7g0045600 spipo1g0106400 spipo29g0015400 spipo5g0045700 spipo4g0065000 spipo30g0008400 spipo15g0004800 spipo3g0040700 spipo10g0046300 spipo11g0056300 spipo29g0010000
